A KEGG organism pathway
Organism: Acinetobacter yuyunsongii (Prokaryotes > Bacteria > other Gammaproteobacteria > Acinetobacter)
Genes are placed on KEGG's reference pathway by orthology. The organism may not use every step.
Only part of this genome's gene assignments is listed here.

Reaction sequence 1
(1) L-Glutamate => gamma-L-Glutamyl-L-cysteine. ATP + L-Glutamate + L-Cysteine <=> ADP + Orthophosphate + gamma-L-Glutamyl-L-cysteine (R00894, EC 6.3.2.2). Catalysed by glutamate---cysteine ligase: gshA (ABLB98_13630).
(2) gamma-L-Glutamyl-L-cysteine => Glutathione. ATP + gamma-L-Glutamyl-L-cysteine + Glycine <=> ADP + Orthophosphate + Glutathione (R00497, EC 6.3.2.3). Catalysed by glutathione synthase: gshB (ABLB98_13490).

Further reactions
Cys-Gly => Glycine + L-Cysteine. Cys-Gly + H2O <=> L-Cysteine + Glycine (R00899, EC 3.4.11.2, 3.4.13.-). Catalysed by aminopeptidase N: pepN (ABLB98_08550); dipeptidase D: pepD (ABLB98_06575).
R-S-Cysteinylglycine => S-Substituted L-cysteine + Glycine. R-S-Cysteinylglycine + H2O <=> S-Substituted L-cysteine + Glycine (R04951, EC 3.4.11.2, 3.4.13.-). Catalysed by aminopeptidase N: pepN; dipeptidase D: pepD.
NADP+ => NADPH. Isocitrate + NADP+ <=> 2-Oxoglutarate + CO2 + NADPH + H+ (R00267, EC 1.1.1.42). Catalysed by isocitrate dehydrogenase: icd (ABLB98_04140).

Name of this pathway: Glutathione metabolism - Acinetobacter yuyunsongii
KEGG pathway ayu00480
Class: Metabolism > Metabolism of other amino acids

Modules complete in this genome
Glutathione biosynthesis, glutamate => glutathione (M00118)
